L-fucose degradation in Paenibacillus selenitireducens

Class: Carbohydrate degradation. Proteins placed by automatic annotation (unreviewed entries).

Sub-pathway: L-lactaldehyde and glycerone phosphate from L-fucose
Step 1 of 3: L-fucose isomerase (EC 5.3.1.25). Genes: fucI (BVG16_01465, A0A1T2XMD2)
  L-fucose = L-fuculose [RHEA:17233]
